Isoleucine, leucine, valine biosynthesis in Methanocaldococcus jannaschii DSM 2661

Genome GCF_000091665.1 (Euryarchaeota); 9 of 11 orthologous groups present.

- IlvB, Acetolactate synthase large subunit (COG0028; EC 2.2.1.6): MJ_RS01350 (WP_064496438.1, 188 aa), MJ_RS01470 (WP_010869775.1, 591 aa), MJ_RS03495 (WP_209320035.1, 484 aa)
  2 pyruvate + H(+) = (2S)-2-acetolactate + CO2
- IlvH, Acetolactate synthase small subunit (COG0440; EC 2.2.1.6): MJ_RS00850 (WP_064496411.1, 168 aa)
  2 pyruvate + H(+) = (2S)-2-acetolactate + CO2
- IlvC, Ketol-acid reductoisomerase (COG0059; EC 1.1.1.86): MJ_RS08240 (WP_064496863.1, 330 aa)
  (1) (2R)-2,3-dihydroxy-3-methylbutanoate + NADP(+) = (2S)-2-acetolactate + NADPH + H(+). (2) (2R,3R)-2,3-dihydroxy-3-methylpentanoate + NADP(+) = (S)-2-ethyl-2-hydroxy-3-oxobutanoate + NADPH + H(+)
- IlvD, Dihydroxyacid dehydratase (COG0129; EC 4.2.1.9): MJ_RS06825 (WP_064496775.1, 553 aa)
  (2R)-2,3-dihydroxy-3-methylbutanoate = 3-methyl-2-oxobutanoate + H2O
- LeuA, Isopropylmalate synthase (COG0119; EC 2.3.3.13): MJ_RS02655 (WP_064496518.1, 398 aa), MJ_RS06385 (WP_010870707.1, 518 aa), MJ_RS07440 (WP_010870909.1, 491 aa)
  3-methyl-2-oxobutanoate + acetyl-CoA + H2O = (2S)-2-isopropylmalate + CoA + H(+)
- LeuC, 3-isopropylmalate dehydratase large subunit (COG0065; EC 4.2.1.33): MJ_RS02635 (WP_010870000.1, 424 aa), MJ_RS05390 (WP_010870516.1, 420 aa)
  (2R,3S)-3-isopropylmalate = (2S)-2-isopropylmalate
- LeuD, 3-isopropylmalate dehydratase small subunit (COG0066; EC 4.2.1.33): MJ_RS06800 (WP_010870784.1, 170 aa), MJ_RS06830 (WP_010870790.1, 168 aa)
  (2R,3S)-3-isopropylmalate = (2S)-2-isopropylmalate
- IlvE, Branched-chain amino acid aminotransferase (COG0115; EC 2.6.1.42): MJ_RS05415 (WP_010870521.1, 288 aa)
  L-leucine + 2-oxoglutarate = 4-methyl-2-oxopentanoate + L-glutamate
- AspB, Alanine aminotransferase (COG0436; EC 2.6.1.2): MJ_RS00005 (WP_010869494.1, 375 aa), MJ_RS03600 (WP_010870189.1, 370 aa), MJ_RS07435 (WP_010870908.1, 418 aa), MJ_RS07905 (WP_010871000.1, 432 aa)
  L-alanine + 2-oxoglutarate = pyruvate + L-glutamate
Not found in this genome: IlvA (COG1171), TyrB (COG1448)
